Organism: Mucilaginibacter ginsenosidivorans. Proteins placed by automatic annotation (unreviewed entries).

Sub-pathway: CMP-3-deoxy-D-manno-octulosonate from 3-deoxy-D-manno-octulosonate and CTP
Step 1 of 1: 3-deoxy-manno-octulosonate cytidylyltransferase (EC 2.7.7.38). Genes: kdsB (FRZ54_20430, A0A5B8V2B9)
  3-deoxy-alpha-D-manno-oct-2-ulosonate + CTP = CMP-3-deoxy-beta-D-manno-octulosonate + diphosphate [RHEA:23448]

Pathway: CMP-3-deoxy-D-manno-octulosonate biosynthesis (nucleotide-sugar biosynthesis) in Mucilaginibacter ginsenosidivorans.
